One subsystem of AGORA2 Eubacterium pyruvativorans KHPC4, a genome-scale metabolic model of Eubacterium pyruvativorans KHPC4, version 2.01: 94 reactions and 53 genes.

- 1,2-Diacyl-sn-glycerol (dioctadecanoyl, n-C18:0) [extracellular space] => 1,2-Diacyl-sn-glycerol (dioctadecanoyl, n-C18:0) [cytosol]. 1,2 diacylglycerol transport (extracellular to cytoplasm, n-C18:0), no gene assigned.
- meso-2,6-Diaminoheptanedioate [extracellular space] + H+ [extracellular space] <=> meso-2,6-Diaminoheptanedioate [cytosol] + H+ [cytosol]. meso-2,6-Diaminoheptanedioate transport via proton symport, reversible, no gene assigned.
- 4-hydroxybenzoate [extracellular space] + H+ [extracellular space] <=> 4-hydroxybenzoate [cytosol] + H+ [cytosol]. 4-Hydroxybenzoate transport via proton symport, no gene assigned.
- 5-Aminopentanoate [extracellular space] + H+ [extracellular space] <=> 5-Aminopentanoate [cytosol] + H+ [cytosol]. 5-Aminopentanoate transport via proton symport, no gene assigned.
- Acetaldehyde [extracellular space] <=> Acetaldehyde [cytosol]. Acetaldehyde Reversible Transport, no gene assigned.
- N-acetyl-D-glucosamine [extracellular space] + Phosphoenolpyruvate [cytosol] => N-acetyl-D-glucosamine 6-phosphate(2-) [cytosol] + Pyruvate [cytosol]. N-Acetyl-D-glucosamine transport via PEP:Pyr PTS (EC 2.7.1.69), encoded by unknown gene and BM268_RS08460 and unknown genes.
- H+ [extracellular space] + Pyruvate [extracellular space] <=> H+ [cytosol] + Pyruvate [cytosol]. Transport of Pyruvate Reversible via Proton Symport, no gene assigned.
- Acetate [extracellular space] <=> Acetate [cytosol]. acetate transporter, no gene assigned.
- Adenosylcobalamin [extracellular space] + ATP [cytosol] + H2O [cytosol] => Adenosylcobalamin [cytosol] + ADP [cytosol] + H+ [cytosol] + phosphate [cytosol]. Adenosylcobalamin transport via ABC system, encoded by BM268_RS01030 and BM268_RS01035 and BM268_RS00950.
- L-alanine [extracellular space] + H+ [extracellular space] => L-alanine [cytosol] + H+ [cytosol]. L-alanine transport in via proton symport, encoded by BM268_RS01905.
- L-alanine [extracellular space] + Sodium [extracellular space] <=> L-alanine [cytosol] + Sodium [cytosol]. Alanine-Sodium symporter, encoded by BM268_RS02610.
- Arbutin [extracellular space] + Phosphoenolpyruvate [cytosol] => Arbutin 6-phosphate [cytosol] + Pyruvate [cytosol]. arbutin transport via PEP:Pyr PTS, encoded by unknown genes and BM268_RS08460 and unknown gene.
- Arsenobetaine [extracellular space] + H+ [extracellular space] <=> Arsenobetaine [cytosol] + H+ [cytosol]. arsenobetaine transport in via proton symport, encoded by BM268_RS04335.
- arsenite [extracellular space] <=> arsenite [cytosol]. arsenite transport via diffusion, encoded by BM268_RS07120.
- arsenate [extracellular space] <=> arsenate [cytosol]. Arsenate transport via permease, encoded by BM268_RS07120.
- ATP [cytosol] + Biotin [extracellular space] + H2O [cytosol] => ADP [cytosol] + Biotin [cytosol] + H+ [cytosol] + phosphate [cytosol]. Biotin transport via ABC system, encoded by BM268_RS08115.
- calcium(2+) [extracellular space] + H+ [cytosol] => calcium(2+) [cytosol] + H+ [extracellular space]. Calcium transport via proton antiport, irreversible, no gene assigned.
- ATP [cytosol] + Cob(I)alamin [extracellular space] + H2O [cytosol] => ADP [cytosol] + Cob(I)alamin [cytosol] + H+ [cytosol] + phosphate [cytosol]. Cob(1)alamin transport via ABC system (EC 3.6.3.33), encoded by BM268_RS00950 and BM268_RS01035 and BM268_RS01030 and unknown gene.
- ATP [cytosol] + Cob(II)alamin [extracellular space] + H2O [cytosol] => ADP [cytosol] + Cob(II)alamin [cytosol] + H+ [cytosol] + phosphate [cytosol]. Cob(II)alamin transport via ABC system, encoded by BM268_RS01035 and BM268_RS01030 and BM268_RS00950.
- ATP [cytosol] + Cadmium [cytosol] + H2O [cytosol] => ADP [cytosol] + Cadmium [extracellular space] + H+ [cytosol] + phosphate [cytosol]. cadmium transport out via ABC system (EC 3.6.3.3, 3.6.3.46), encoded by BM268_RS00360 or BM268_RS05480 or BM268_RS08050 or BM268_RS07755 or BM268_RS00355.
- ATP [cytosol] + L-cysteinylglycine [extracellular space] + H2O [cytosol] => ADP [cytosol] + L-cysteinylglycine [cytosol] + H+ [cytosol] + phosphate [cytosol]. L-cysteinylglycine transport via ABC system, no gene assigned.
- CO2 [extracellular space] <=> CO2 [cytosol]. CO2 Transporter via Diffusion, no gene assigned.
- Co2+ [cytosol] <=> Co2+ [extracellular space]. cobalt transport in/out via permease (no H+), no gene assigned.
- chromate [cytosol] + H+ [extracellular space] <=> chromate [extracellular space] + H+ [cytosol]. chromate transport out via proton antiport, encoded by BM268_RS04905 or BM268_RS04910.
- D-alanine [extracellular space] + H+ [extracellular space] <=> D-alanine [cytosol] + H+ [cytosol]. D-Alanine Transport via Proton Symport, encoded by BM268_RS01905.
- H+ [extracellular space] + D-lactate [extracellular space] <=> H+ [cytosol] + D-lactate [cytosol]. D-Lactate Transport via Proton Symport, no gene assigned.
- Ethanol [extracellular space] + H+ [extracellular space] <=> Ethanol [cytosol] + H+ [cytosol]. ethanol reversible transport via proton symport, no gene assigned.
- ATP [cytosol] + Fe2+ [extracellular space] + H2O [cytosol] => ADP [cytosol] + Fe2+ [cytosol] + H+ [cytosol] + phosphate [cytosol]. iron (II) transport via ABC system, encoded by BM268_RS05500 or BM268_RS00435.
- ATP [cytosol] + Fe3+ [extracellular space] + H2O [cytosol] => ADP [cytosol] + Fe3+ [cytosol] + H+ [cytosol] + phosphate [cytosol]. iron (III) transport via ABC system (EC 3.6.3.30), no gene assigned.
- Folate [extracellular space] + H+ [extracellular space] <=> Folate [cytosol] + H+ [cytosol]. Folate Transport via Proton Symport, no gene assigned.
- Formate [extracellular space] + H+ [extracellular space] <=> Formate [cytosol] + H+ [cytosol]. formate transport in via proton symport, encoded by BM268_RS07195.
- D-Fructose [extracellular space] + Phosphoenolpyruvate [cytosol] => D-Fructose 1-phosphate [cytosol] + Pyruvate [cytosol]. D-fructose transport via PEP:Pyr PTS, encoded by BM268_RS08460 and unknown genes.
- galactitol [extracellular space] + Phosphoenolpyruvate [cytosol] => Galactitol 1-phosphate [cytosol] + Pyruvate [cytosol]. Galactitol transport via PEP:Pyr PTS, encoded by unknown genes and BM268_RS08460 and unknown genes.
- D-Glucosamine [extracellular space] + Phosphoenolpyruvate [cytosol] => D-Glucosamine 6-phosphate [cytosol] + Pyruvate [cytosol]. D-glucosamine transport via PEP:Pyr PTS, encoded by BM268_RS08460 and unknown gene.
- D-glucose [extracellular space] + Phosphoenolpyruvate [cytosol] => D-Glucose 6-phosphate [cytosol] + Pyruvate [cytosol]. D-glucose transport via PEP:Pyr PTS, encoded by unknown genes and BM268_RS08460 and unknown genes.
- ATP [cytosol] + L-glutamine [extracellular space] + H2O [cytosol] => ADP [cytosol] + L-glutamine [cytosol] + H+ [cytosol] + phosphate [cytosol]. L-glutamine transport via ABC system (EC 3.6.3.21), encoded by unknown genes and BM268_RS09530.
- ATP [cytosol] + glycine betaine [extracellular space] + H2O [cytosol] => ADP [cytosol] + glycine betaine [cytosol] + H+ [cytosol] + phosphate [cytosol]. Glycine betaine transport via ABC system, encoded by BM268_RS05450.
- glycine betaine [extracellular space] + H+ [extracellular space] <=> glycine betaine [cytosol] + H+ [cytosol]. Glycine betaine transport via proton symport, reversible, encoded by BM268_RS04335.
- Oxidized glutathione [extracellular space] => Oxidized glutathione [cytosol]. oxidized glutathione irreversible uniport, no gene assigned.
- H2O [extracellular space] <=> H2O [cytosol]. H2O Transport via Diffusion, no gene assigned.
- ATP [cytosol] + H2O [cytosol] + Protoheme [extracellular space] => ADP [cytosol] + H+ [cytosol] + Protoheme [cytosol] + phosphate [cytosol]. Heme transport via ABC system (EC 3.6.3.41), no gene assigned.
- ATP [cytosol] + H2O [cytosol] + Hg2+ [cytosol] => ADP [cytosol] + H+ [cytosol] + Hg2+ [extracellular space] + phosphate [cytosol]. Mercury (Hg+2) ABC transporter, encoded by BM268_RS08050 or BM268_RS07755 or BM268_RS00355 or BM268_RS00360 or BM268_RS05480.
- Hypoxanthine [extracellular space] <=> Hypoxanthine [cytosol]. Hypoxanthine Transport, encoded by BM268_RS05835.
- H+ [extracellular space] + L-leucine [extracellular space] <=> H+ [cytosol] + L-leucine [cytosol]. L-leucine reversible transport via proton symport, no gene assigned.
- H+ [extracellular space] + L-lysine [cytosol] <=> H+ [cytosol] + L-lysine [extracellular space]. L-lysine transport out via proton antiport reversible, encoded by BM268_RS08660.
- H+ [extracellular space] + L-lactate [extracellular space] <=> H+ [cytosol] + L-lactate [cytosol]. L-Lactate Reversible Transport via Proton Symport, encoded by BM268_RS08380.
- Valeric Acid [extracellular space] + H+ [extracellular space] <=> Valeric Acid [cytosol] + H+ [cytosol]. Valerate Transport via Proton Symport, Reversible, no gene assigned.
- Maltose [extracellular space] + Phosphoenolpyruvate [cytosol] => Maltose 6-phosphate [cytosol] + Pyruvate [cytosol]. maltose transport via PEP:Pyr PTS, encoded by BM268_RS08460 and unknown genes.
- ATP [cytosol] + H2O [cytosol] + mannotriose (beta-1,4) [extracellular space] => ADP [cytosol] + H+ [cytosol] + mannotriose (beta-1,4) [cytosol] + phosphate [cytosol]. mannotriose transport via ABC transporter, no gene assigned.
- D-Mannose [extracellular space] + Phosphoenolpyruvate [cytosol] => D-Mannose 6-phosphate [cytosol] + Pyruvate [cytosol]. D-mannose transport via PEP:Pyr PTS, encoded by unknown genes and BM268_RS08460 and unknown genes.
- H+ [extracellular space] + Melibiose [extracellular space] <=> H+ [cytosol] + Melibiose [cytosol]. Melibiose transport in via symport, reversible, encoded by BM268_RS00505.
- ATP [cytosol] + H2O [cytosol] + D-Methionine [extracellular space] => ADP [cytosol] + H+ [cytosol] + D-Methionine [cytosol] + phosphate [cytosol]. D-methionine transport via ABC system, encoded by BM268_RS09570 and unknown gene and BM268_RS09575.
- ATP [cytosol] + H2O [cytosol] + L-Methionine Sulfoxide [extracellular space] => ADP [cytosol] + H+ [cytosol] + L-Methionine Sulfoxide [cytosol] + phosphate [cytosol]. L-methionine S-oxide transport via ABC system, encoded by BM268_RS09575 and unknown gene and BM268_RS09570.
- ATP [cytosol] + H2O [cytosol] + L-methionine-R-sulfoxide [extracellular space] => ADP [cytosol] + H+ [cytosol] + L-methionine-R-sulfoxide [cytosol] + phosphate [cytosol]. L-methionine R-oxide transport via ABC system, encoded by BM268_RS09570 and unknown gene and BM268_RS09575.
- ATP [cytosol] + H2O [cytosol] + L-methionine [extracellular space] => ADP [cytosol] + H+ [cytosol] + L-methionine [cytosol] + phosphate [cytosol]. L-methionine transport via ABC system, encoded by BM268_RS09570 and unknown gene and BM268_RS09575.
- ATP [cytosol] + H2O [cytosol] + magnesium [extracellular space] => ADP [cytosol] + H+ [cytosol] + magnesium [cytosol] + phosphate [cytosol]. magnesium transport via ABC system (EC 3.6.3.2), no gene assigned.
- Menaquinone 7 [extracellular space] => Menaquinone 7 [cytosol]. Menaquinone secretion (menaquinone 7), no gene assigned.
- D-Mannitol [extracellular space] + Phosphoenolpyruvate [cytosol] => D-Mannitol 1-phosphate [cytosol] + Pyruvate [cytosol]. mannitol transport via PEP:Pyr PTS, encoded by unknown genes and BM268_RS08460 and unknown gene.
- H+ [extracellular space] + Mn2+ [extracellular space] => H+ [cytosol] + Mn2+ [cytosol]. manganese transport in via proton symport, no gene assigned.
- H+ [extracellular space] + Sodium [cytosol] <=> H+ [cytosol] + Sodium [extracellular space]. Sodium Proton Antiporter (H:Na Is 1:1), encoded by BM268_RS00695 or (BM268_RS00695 and (BM268_RS00090 or BM268_RS08015)).
- Ammonium [extracellular space] <=> Ammonium [cytosol]. Transport of Ammonium ion (EC 3.2.1.18), no gene assigned.
- O2 [extracellular space] => O2 [cytosol]. O2 transport in via diffusion, no gene assigned.
- H+ [extracellular space] + octadecanoate (n-C18:0) [extracellular space] => H+ [cytosol] + octadecanoate (n-C18:0) [cytosol]. Octadecanoate transport via proton symport, no gene assigned.
- ATP [cytosol] + H2O [cytosol] + Lead [cytosol] => ADP [cytosol] + H+ [cytosol] + Lead [extracellular space] + phosphate [cytosol]. Lead (Pb+2) ABC transporter, encoded by BM268_RS07755 or BM268_RS08050 or BM268_RS00355 or BM268_RS00360 or BM268_RS05480.
- H+ [extracellular space] + L-phenylalanine [extracellular space] <=> H+ [cytosol] + L-phenylalanine [cytosol]. L-phenylalanine reversible transport via proton symport, no gene assigned.
- ATP [cytosol] + H2O [cytosol] + phosphate [extracellular space] => ADP [cytosol] + H+ [cytosol] + 2 phosphate [cytosol]. phosphate transport via ABC system (EC 3.6.3.27), encoded by BM268_RS07390 and BM268_RS07385 and BM268_RS07380 and BM268_RS07375.
- H+ [extracellular space] + phosphate [extracellular space] => H+ [cytosol] + phosphate [cytosol]. PIt6b irreversible, encoded by BM268_RS08505.
- 3 Sodium [extracellular space] + phosphate [extracellular space] => 3 Sodium [cytosol] + phosphate [cytosol]. PIt7ir, encoded by BM268_RS07470.
- H+ [cytosol] + Propionate [cytosol] <=> H+ [extracellular space] + Propionate [extracellular space]. Propionate transport via proton symport reversible, no gene assigned.
- H+ [cytosol] + Diphosphate [cytosol] => H+ [extracellular space] + Diphosphate [extracellular space]. Diphosphate export via proton symport, encoded by BM268_RS08505.
- ATP [cytosol] + H2O [cytosol] + L-proline [extracellular space] => ADP [cytosol] + H+ [cytosol] + phosphate [cytosol] + L-proline [cytosol]. L-proline transport via ABC system, encoded by BM268_RS05450.
- Sodium [extracellular space] + L-proline [extracellular space] <=> Sodium [cytosol] + L-proline [cytosol]. proline transporter, encoded by BM268_RS07505 or BM268_RS07500.
- ATP [cytosol] + H2O [cytosol] + Putrescine [extracellular space] => ADP [cytosol] + H+ [cytosol] + phosphate [cytosol] + Putrescine [cytosol]. Putrescine-ABC transport (EC 3.6.3.31), encoded by unknown genes and BM268_RS04290 and BM268_RS04275 and BM268_RS04280 and unknown gene and BM268_RS04285.
- H+ [extracellular space] + Riboflavin [extracellular space] <=> H+ [cytosol] + Riboflavin [cytosol]. riboflavin transport in via proton symport reversible, encoded by BM268_RS08300.
- Phosphoenolpyruvate [cytosol] + Salicin [extracellular space] => Pyruvate [cytosol] + Salicin 6-phosphate [cytosol]. salicin transport via PEP:Pyr PTS, encoded by unknown genes and BM268_RS08460 and unknown gene.
- Phosphoenolpyruvate [cytosol] + D-glucitol [extracellular space] => Pyruvate [cytosol] + D-Sorbitol 6-phosphate [cytosol]. D sorbitol transport via PEPPyr PTS, encoded by unknown genes and BM268_RS08460 and unknown genes.
- ATP [cytosol] + H2O [cytosol] + Siroheme [extracellular space] => ADP [cytosol] + H+ [cytosol] + phosphate [cytosol] + Siroheme [cytosol]. Siroheme transport via ABC system, no gene assigned.
- H+ [extracellular space] + sulfate [extracellular space] <=> H+ [cytosol] + sulfate [cytosol]. sulfate transport in via proton symport, encoded by BM268_RS07495.
- ATP [cytosol] + H2O [cytosol] + Spermidine [extracellular space] => ADP [cytosol] + H+ [cytosol] + phosphate [cytosol] + Spermidine [cytosol]. spermidine transport via ABC system (EC 3.6.3.31), encoded by BM268_RS04285 and unknown gene and BM268_RS04280 and BM268_RS04275 and unknown gene and BM268_RS04290 and unknown gene.
- H+ [extracellular space] + Succinate [extracellular space] <=> H+ [cytosol] + Succinate [cytosol]. succinate transport via proton symport, no gene assigned.
- Phosphoenolpyruvate [cytosol] + Sucrose [extracellular space] => Pyruvate [cytosol] + Sucrose 6-phosphate [cytosol]. sucrose transport via PEP:Pyr PTS (EC 2.7.1.69), encoded by unknown gene and BM268_RS08470 and BM268_RS08460 and BM268_RS08470.
- ATP [cytosol] + H2O [cytosol] + Thiamin [extracellular space] => ADP [cytosol] + H+ [cytosol] + phosphate [cytosol] + Thiamin [cytosol]. thiamine transport via ABC system, no gene assigned.
- Phosphoenolpyruvate [cytosol] + Trehalose [extracellular space] => Pyruvate [cytosol] + alpha,alpha-Trehalose 6-phosphate [cytosol]. trehalose transport via PEP:Pyr PTS (EC 2.7.1.69), encoded by unknown genes and BM268_RS08460 and unknown gene.
- H+ [extracellular space] + L-tryptophan [extracellular space] <=> H+ [cytosol] + L-tryptophan [cytosol]. L-tryptophan reversible transport via proton symport, no gene assigned.
- H+ [extracellular space] + L-tyrosine [extracellular space] <=> H+ [cytosol] + L-tyrosine [cytosol]. L-tyrosine reversible transport via proton symport, no gene assigned.
- H+ [extracellular space] + uracil [extracellular space] => H+ [cytosol] + uracil [cytosol]. uracil transport in via proton symport, encoded by BM268_RS03650.
- H+ [extracellular space] + Xanthine [extracellular space] => H+ [cytosol] + Xanthine [cytosol]. xanthine transport in via proton symport, encoded by BM268_RS07485.
- ATP [cytosol] + H2O [cytosol] + Zinc [extracellular space] => ADP [cytosol] + H+ [cytosol] + phosphate [cytosol] + Zinc [cytosol]. zinc transport via ABC system (EC 3.6.3.5), encoded by BM268_RS02810 and BM268_RS02800 and BM268_RS02805.
- L-arginine [extracellular space] + Ornithine [cytosol] <=> L-arginine [cytosol] + Ornithine [extracellular space]. Y+Lat2 Utilized Transport, encoded by BM268_RS02620.
- Chloride [extracellular space] <=> Chloride [cytosol]. Major Facilitator(MFS) TCDB:2.A.1.14.6, no gene assigned.
- ATP [cytosol] + Cu2+ [extracellular space] + H2O [cytosol] => ADP [cytosol] + Cu2+ [cytosol] + H+ [cytosol] + phosphate [cytosol]. Copper transport via ABC system (EC 3.6.3.4), encoded by BM268_RS00355 or BM268_RS08050 or BM268_RS07755 or BM268_RS00360 or BM268_RS05480.
- ATP [cytosol] + Cu2+ [cytosol] + H2O [cytosol] => ADP [cytosol] + Cu2+ [extracellular space] + H+ [cytosol] + phosphate [cytosol]. Copper export via ATPase (EC 3.6.3, 3.6.3.4), encoded by BM268_RS08050 or BM268_RS00355 or BM268_RS07755 or BM268_RS00360 or BM268_RS05480.
- potassium [extracellular space] <=> potassium [cytosol]. potassium transport via uniport reversible (facilitated diffusion), no gene assigned.
- H+ [extracellular space] + potassium [cytosol] => H+ [cytosol] + potassium [extracellular space]. potassium proton antiporter irreversible, encoded by BM268_RS03180 or BM268_RS03175.

Genes: BM268_RS08460, BM268_RS01030, BM268_RS01035, BM268_RS00950, BM268_RS01905, BM268_RS02610, BM268_RS04335, BM268_RS07120, BM268_RS08115, BM268_RS00360, BM268_RS05480, BM268_RS08050, BM268_RS07755, BM268_RS00355, BM268_RS04905, BM268_RS04910, BM268_RS05500, BM268_RS00435, BM268_RS07195, BM268_RS09530, BM268_RS05450, BM268_RS05835, BM268_RS03180, BM268_RS03175, BM268_RS08660, BM268_RS08380, BM268_RS00505, BM268_RS09570, BM268_RS09575, BM268_RS00695, BM268_RS00090, BM268_RS08015, BM268_RS07390, BM268_RS07385, BM268_RS07380, BM268_RS07375, BM268_RS08505, BM268_RS07470, BM268_RS07505, BM268_RS07500, BM268_RS04290, BM268_RS04275, BM268_RS04280, BM268_RS04285, BM268_RS08300, BM268_RS07495, BM268_RS08470, BM268_RS03650, BM268_RS07485, BM268_RS02810, BM268_RS02800, BM268_RS02805, BM268_RS02620

Subsystem: Transport, extracellular